tryptophan biosynthesis

Organism: Solanum tuberosum
Source: PotatoCyc_SGN Gramene table (computationally predicted pathway/genome database)

Identifier: TRPSYN-PWY
Pathway class: L-tryptophan Biosynthesis
Linked pathways: L-serine -> serine biosynthesis; L-glutamine -> glutamine biosynthesis I; 5-phospho-α-D-ribose 1-diphosphate -> PRPP biosynthesis I
Evidence in the reference record: experimental

Summary (from the reference record of this pathway):
Tryptophan is an essential amino acid. It is synthesized by plants and microbes. The tryptophan biosynthesis pathway in plants is essentially the same as it occurs in microbes[PMID 7640526]. The primary role of the pathway in microbes is to supply tryptophan for protein biosynthesis. In contrast, plants also use the pathway to provide precursors for the synthesis of plant hormone auxin and plant secondary metabolites including glucosinolates and alkaloids. Like its counterpart in microbes, the plant enzyme, anthranilate synthase, catalyzing the first step of the pathway is feed-back regulated by the end product tryptophan[PMID 7972519]. Interestingly, naturally occurring feedback-insensitive anthranilate synthase has been reported in a few plants[PMID 9625706, 16989878]. Expression of the Arabidopsis anthranilate synthase genes is induced by wounding and pathogen infection[PMID 8400875]. The pathway occurs in the chloroplast[PMID 7890741].

Reactions in order:
1. chorismate + L-glutamine => H+ + anthranilate + L-glutamate + pyruvate (EC 4.1.3.27; ANTHRANSYN-RXN)
   enzyme: anthranilate synthase, encoded by SGNU282147, SGNU282197, SGNU297547, SGNU295596
2. anthranilate + 5-phospho-α-D-ribose 1-diphosphate => N-(5-phosphoribosyl)-anthranilate + diphosphate (EC 2.4.2.18; PRTRANS-RXN)
   enzyme: ANTHRANILATE PHOSPHORIBOSYLTRANSFERASE, encoded by SGNU296316, SGNU290606, SGNU290607, SGNU276201, SGNU297886, SGNU289357, SGNU272573
3. N-(5-phosphoribosyl)-anthranilate => 1-(2-carboxyphenylamino)-1-deoxy-D-ribulose 5-phosphate (EC 5.3.1.24; PRAISOM-RXN)
   enzyme: PHOSPHORIBOSYLANTHRANILATE ISOMERASE, encoded by SGNU291182
4. H+ + 1-(2-carboxyphenylamino)-1-deoxy-D-ribulose 5-phosphate => (1S,2R)-1-C-(indol-3-yl)glycerol 3-phosphate + CO2 + H2O (EC 4.1.1.48; IGPSYN-RXN)
   enzyme: INDOLE-3-GLYCEROL PHOSPHATE SYNTHASE, encoded by SGNU271466
5. (1S,2R)-1-C-(indol-3-yl)glycerol 3-phosphate => indole + D-glyceraldehyde 3-phosphate (EC 4.1.2.8; RXN0-2381)
   no enzyme is linked to this step in the database
6. L-serine + indole => L-tryptophan + H2O (EC 4.2.1.122; RXN0-2382)
   no enzyme is linked to this step in the database

Genes (13): SGNU282147, SGNU282197, SGNU297547, SGNU295596, SGNU296316, SGNU290606, SGNU290607, SGNU276201, SGNU297886, SGNU289357, SGNU272573, SGNU291182, SGNU271466
